Organism: Williamsia limnetica. Proteins placed by automatic annotation (unreviewed entries).

Sub-pathway: L-valine from pyruvate
Step 1 of 4: acetolactate synthase (EC 2.2.1.6). Genes: DFR67_12722 (A0A318RFP2), DFR67_110232 (A0A318RHW6), DFR67_110231 (A0A318RK57), DFR67_10432 (A0A318RRQ9)
  2 pyruvate + H(+) = (2S)-2-acetolactate + CO2 [RHEA:25249]
Step 2 of 4: ketol-acid reductoisomerase (NADP(+)) (EC 1.1.1.86); ketol-acid reductoisomerase [NAD(P)(+)] (EC 1.1.1.383). Genes: ilvC (DFR67_110230, A0A318RYX7)
  (2R)-2,3-dihydroxy-3-methylbutanoate + NADP(+) = (2S)-2-acetolactate + NADPH + H(+) [RHEA:22068]
  (2R,3R)-2,3-dihydroxy-3-methylpentanoate + NADP(+) = (S)-2-ethyl-2-hydroxy-3-oxobutanoate + NADPH + H(+) [RHEA:13493]
Step 3 of 4: dihydroxy-acid dehydratase (EC 4.2.1.9). Genes: ilvD (DFR67_110234, A0A318RFP8), ilvD (DFR67_109261, A0A318RGN4)
  (2R)-2,3-dihydroxy-3-methylbutanoate = 3-methyl-2-oxobutanoate + H2O [RHEA:24809]
  (2R,3R)-2,3-dihydroxy-3-methylpentanoate = (S)-3-methyl-2-oxopentanoate + H2O [RHEA:27694]
Step 4 of 4: branched-chain-amino-acid transaminase (EC 2.6.1.42). Genes: DFR67_11035 (A0A318RJI9)
  L-leucine + 2-oxoglutarate = 4-methyl-2-oxopentanoate + L-glutamate [RHEA:18321]
  L-valine + 2-oxoglutarate = 3-methyl-2-oxobutanoate + L-glutamate [RHEA:24813]
  L-isoleucine + 2-oxoglutarate = (S)-3-methyl-2-oxopentanoate + L-glutamate [RHEA:24801]

Pathway: L-valine biosynthesis (amino-acid biosynthesis) in Williamsia limnetica.
